# Protein translocation > peroxisome > PEX19 insertion system > chaperone component PEX19

Organism: Hordeum vulgare
Source: MapMan bin assignment (PLAZA 5.0)

Genes assigned to this bin (2):
- Horvu_MOREX_6H01G375900
- Horvu_MOREX_2H01G595300

Identifier: 23.4.2.1
Parent bin: Protein translocation > peroxisome > PEX19 insertion system
